# Sphingolipid metabolism - Bacillus safensis
KEGG pathway bsaf00600
Organism: Bacillus safensis (Prokaryotes > Bacteria > Bacilli > Bacillus)
The steps and any description are KEGG's general ones. This genome's genes are matched to them by orthology.
Class: Metabolism > Lipid metabolism

Reactions
* Digalactosylceramide => Galactosylceramide. Digalactosylceramide + H2O <=> Galactosylceramide + D-Galactose (R04019, EC 3.2.1.22). Catalysed by alpha-galactosidase: BSL056_09900.
* alpha-D-Galactosyl-(1->4)-beta-D-galactosyl-(1->4)-beta-D-glucosyl-(1<->1)-ceramide => Lactosylceramide. alpha-D-Galactosyl-(1->4)-beta-D-galactosyl-(1->4)-beta-D-glucosyl-(1<->1)-ceramide + H2O <=> D-Galactose + Lactosylceramide (R03618, EC 3.2.1.22). Catalysed by alpha-galactosidase: BSL056_09900.
